beta-Alanine metabolism - Streptomyces paludis
KEGG pathway spad00410
Organism: Streptomyces paludis (Prokaryotes > Bacteria > Actinomycetota > Streptomyces)
Derived from the reference map by orthology, which does not show that the pathway is active here.
Class: Metabolism > Metabolism of other amino acids

Reactions
  Propanoyl-CoA <=> Propenoyl-CoA. Propanoyl-CoA + Oxygen <=> Propenoyl-CoA + Hydrogen peroxide (R12356, EC 1.3.3.6). Catalysed by acyl-CoA oxidase: DVK44_16925.
  Propenoyl-CoA <=> 3-Hydroxypropionyl-CoA. 3-Hydroxypropionyl-CoA <=> Propenoyl-CoA + H2O (R03045, EC 4.2.1.17). Catalysed by enoyl-CoA hydratase: DVK44_25150; 3-hydroxyacyl-CoA dehydrogenase / enoyl-CoA hydratase / 3-hydroxybutyryl-CoA epimerase: DVK44_30715.
  3-Oxopropanoate => Acetyl-CoA. 3-Oxopropanoate + CoA + NAD+ <=> Acetyl-CoA + CO2 + NADH + H+ (R00705, EC 1.2.1.18, 1.2.1.27). Catalysed by malonate-semialdehyde dehydrogenase (acetylating) / methylmalonate-semialdehyde dehydrogenase: mmsA (DVK44_09845), mmsA (DVK44_28065).
  3-Oxopropanoate => Acetyl-CoA. 3-Oxopropanoate + CoA + NADP+ <=> Acetyl-CoA + CO2 + NADPH + H+ (R00706, EC 1.2.1.18). Catalysed by malonate-semialdehyde dehydrogenase (acetylating) / methylmalonate-semialdehyde dehydrogenase: mmsA.
  beta-Alanine <=> 3-Oxopropanoate. beta-Alanine + 2-Oxoglutarate <=> 3-Oxopropanoate + L-Glutamate (R00908, EC 2.6.1.19, 2.6.1.55). Catalysed by 4-aminobutyrate aminotransferase: DVK44_29335, DVK44_16405; 4-aminobutyrate aminotransferase / (S)-3-amino-2-methylpropionate transaminase / 5-aminovalerate transaminase: gabT (DVK44_26150); taurine---2-oxoglutarate transaminase: DVK44_14350.
  beta-Alanine => Pantothenate. ATP + (R)-Pantoate + beta-Alanine <=> AMP + Diphosphate + Pantothenate (R02473, EC 6.3.2.1). Catalysed by pantoate--beta-alanine ligase: DVK44_13255.
  L-Aspartate => beta-Alanine. L-Aspartate <=> beta-Alanine + CO2 (R00489, EC 4.1.1.15). Catalysed by glutamate decarboxylase: DVK44_13420.
  5,6-Dihydrouracil <=> 3-Ureidopropionate. 5,6-Dihydrouracil + H2O <=> 3-Ureidopropionate (R02269, EC 3.5.2.2). Catalysed by dihydropyrimidinase: hydA (DVK44_29340).
  3-Ureidopropionate <=> beta-Alanine. 3-Ureidopropionate + H2O <=> beta-Alanine + CO2 + Ammonia (R00905, EC 3.5.1.6). Catalysed by beta-ureidopropionase: DVK44_29330; beta-ureidopropionase / N-carbamoyl-L-amino-acid hydrolase: DVK44_11490, DVK44_27985.
  3-Aminopropanal => beta-Alanine. 3-Aminopropanal + NAD+ + H2O <=> beta-Alanine + NADH + H+ (R00904, EC 1.2.1.3). Catalysed by aldehyde dehydrogenase (NAD+): DVK44_13440, DVK44_22240.
  4-Aminobutyraldehyde => 4-Aminobutanoate. 4-Aminobutyraldehyde + NAD+ + H2O <=> 4-Aminobutanoate + NADH + H+ (R02549, EC 1.2.1.3). Catalysed by aldehyde dehydrogenase (NAD+): DVK44_13440, DVK44_22240.
  1,3-Diaminopropane => 3-Aminopropanal. 1,3-Diaminopropane + Oxygen + H2O <=> 3-Aminopropanal + Ammonia + Hydrogen peroxide (R03139, EC 1.4.3.21). Catalysed by primary-amine oxidase: DVK44_00550.

Compounds on the reference map, across all species
Acetyl-CoA; L-Aspartate; Malonyl-CoA; beta-Alanine; Propanoyl-CoA; Uracil; L-Histidine; 3-Oxopropanoate; Spermidine; 4-Aminobutanoate; Malonate; Carnosine; 5,6-Dihydrouracil; 4-Aminobutyraldehyde; Spermine; Propynoate; Pantothenate; Propenoyl-CoA; 1,3-Diaminopropane; 3-Hydroxypropanoate; N-Acetyl-beta-alanine; beta-Alanyl-N(pi)-methyl-L-histidine; beta-Alanyl-CoA; 3-Ureidopropionate; D-4'-Phosphopantothenate; Quinolinate; beta-Alanyl-L-arginine; beta-Alanyl-L-lysine; 3-Aminopropanal; 3-Hydroxypropionyl-CoA; beta-Nitropropanoate; 3-Aminopropiononitrile

Related pathways
  Fatty acid biosynthesis; Pyrimidine metabolism; Alanine, aspartate and glutamate metabolism; Arginine and proline metabolism; Cyanoamino acid metabolism; Propanoate metabolism; Pantothenate and CoA biosynthesis
